# Integrin signaling - Zerene cesonia (dogface butterfly)
KEGG pathway zce04518
Organism: Zerene cesonia (dogface butterfly) (Eukaryotes > Animals > Insects > Lepidoptera)
Projected from a reference pathway through KEGG orthologs, so not all of it need apply to this organism.

Interactions and regulation (reference wiring, genes placed by orthology):
- Key: -> activation, -| inhibition, => induced expression, =| repressed expression, --- binding, -+- dissociation, ..> indirect effect, -/- lost interaction, ... state change.
- wb group (wb, LanA, LanB1, LanB2) -> mys
- Col4a1/vkg/119839064 [COL2A] -> mys
- wb group -> mys
- Col4a1/vkg/119839064 [COL2A] -> mys
- wb group -> mys
- Tsp -> mys
- wb group -> mys
- Tsp -> mys
- Col4a1/vkg/119839064 [COL2A] -> mys
- Col4a1/vkg/119839064 [COL2A] -> mys
- wb group -> the complex of mys + mew
- Tsp -> the complex of mys + 119835048 [ITGA4]
- Col4a1 group (Col4a1, vkg, Tsp, wb, LanA, LanB1, LanB2, 119839064 [COL2A]) -> the complex of mys + mew/119835048 [ITGA4]/119834680 [ITGA9]
- the complex of mys + mew/119835048 [ITGA4]/119834680 [ITGA9] -> jbug/cher; rhea/119836404 [TLN]; Vinc; Pax; Actn; 119828452 [FERMT2]; the complex of parvin + stck + Ilk/119840846 [ILK]; Fak; Src64B
- Pax -> A1/119832439 [ACTB_G1]
- Vinc -> A1/119832439 [ACTB_G1]
- rhea/119836404 [TLN] -> A1/119832439 [ACTB_G1]
- jbug/cher -> A1/119832439 [ACTB_G1]
- the complex of parvin + stck + Ilk/119840846 [ILK] -> A1/119832439 [ACTB_G1]
- Actn -> A1/119832439 [ACTB_G1]
- Src64B -> Pi3K21B/Pi3K92E
- Pi3K21B/Pi3K92E -> 119832809 [AKT]/119832980 [AKT] (indirect effect)
- 119832809 [AKT]/119832980 [AKT] -> mTor/TOR1 (phosphorylation)
- Fak -> Pi3K21B/Pi3K92E
- Ilk/119840846 [ILK] -| sgg (phosphorylation)
- Ilk/119840846 [ILK] -> 119832809 [AKT]/119832980 [AKT] (phosphorylation)
- sgg -| arm (phosphorylation)
- arm -> cycD/119833186 [CCND3] (indirect effect)
- RhoL/Mtl/119832712 [RAC1] -> A1/119832439 [ACTB_G1] (indirect effect)
- Cdc42 -> A1/119832439 [ACTB_G1] (indirect effect)
- Egfr/Pvr --- dock
- dock --- stck

Genes:
- 119839064: LOW QUALITY PROTEIN: collagen alpha-1(I) chain-like [K19719]
- Col4a1 (119830152): collagen alpha-1(IV) chain [K06237]
- vkg (119831026): collagen alpha-1(IV) chain [K06237]
- wb (119840235): laminin subunit alpha-1 [K05637]
- LanA (119835430): laminin subunit alpha [K06240]
- LanB1 (119833551): laminin subunit beta-1 [K05636]
- LanB2 (119835435): laminin subunit gamma-1 [K05635]
- mys (119834758): integrin beta-PS [K05719]
- Tsp (119831931): cartilage oligomeric matrix protein [K04659]
- mew (119830982): integrin alpha-PS1 isoform X1 [K06583]
- 119834680: integrin alpha-V-like isoform X1 [K06585]
- 119835048: integrin alpha-4-like [K06483]
- jbug (119830039): filamin-A [K04437]
- cher (119837630): filamin-A isoform X1 [K04437]
- 119836404: uncharacterized protein LOC119836404 [K06271]
- rhea (119839380): talin-1 [K06271]
- Pax (119834876): paxillin-like [K05760]
- Vinc (119837635): vinculin [K05700]
- Actn (119833140): alpha-actinin, sarcomeric isoform X1 [K05699]
- 119828452: unc-112-related protein isoform X1 [K17083]
- parvin (119835674): beta-parvin [K06275]
- Ilk (119828235): integrin-linked protein kinase homolog pat-4-like [K06272; EC 2.7.11.1]
- 119840846: integrin-linked protein kinase homolog pat-4-like [K06272; EC 2.7.11.1]
- stck (119837756): LIM and senescent cell antigen-like-containing domain protein 1 isoform X1 [K23354]
- 119832439: actin-5C-like [K05692]
- A1 (119836832): actin, muscle [K05692]
- RhoL (119830285): ras-like GTP-binding protein RhoL [K04392]
- 119832712: ras-related protein Rac1 [K04392]
- Mtl (119839500): ras-related C3 botulinum toxin substrate 1 [K04392]
- Cdc42 (119835426): cdc42 homolog [K04393]
- sgg (119832823): glycogen synthase kinase-3 beta-like [K03083; EC 2.7.11.26]
- arm (119835356): armadillo segment polarity protein isoform X1 [K02105]
- cycD (119833216): G1/S-specific cyclin-D2-like [K10151]
- 119833186: G1/S-specific cyclin-D3-like [K10152]
- 119832809: RAC serine/threonine-protein kinase-like [K04456; EC 2.7.11.1]
- 119832980: RAC serine/threonine-protein kinase-like [K04456; EC 2.7.11.1]
- mTor (119839901): serine/threonine-protein kinase mTOR [K07203; EC 2.7.11.1]
- TOR1 (119840316): serine/threonine-protein kinase Tor-like [K07203; EC 2.7.11.1]
- Fak (119837160): focal adhesion kinase 1 [K05725; EC 2.7.10.2]
- Src64B (119840742): tyrosine-protein kinase Src64B [K05704; EC 2.7.10.2]
- Pi3K92E (119834797): phosphatidylinositol 4,5-bisphosphate 3-kinase catalytic subunit delta isoform [K00922; EC 2.7.1.153]
- Pi3K21B (119834537): phosphatidylinositol 3-kinase regulatory subunit gamma [K02649]
- Egfr (119835646): epidermal growth factor receptor isoform X1 [K04361; EC 2.7.10.1]
- Pvr (119833434): vascular endothelial growth factor receptor 1 isoform X1 [K05096; EC 2.7.10.1]
- dock (119840629): cytoplasmic protein NCK1 [K19862]
